Organism: Mus musculus
Source: Rat Genome Database disease ontology annotations
Evidence codes: ISO sequence orthology

Genes annotated directly (1):
- Cdkn2a (cyclin dependent kinase inhibitor 2A): ISO from CTD PMID:21526190

Further genes annotated to more specific terms (61):
Mthfr, Ercc2, Mir802, Pcnt, Mmp9, Bnip1, Dcaf7, Ctss, Kansl1, Col11a2, Ezh2, Cxcl15, Sod1, Vip, Kcnj6, Hnmt, Calca, Dyrk1a, Rplp0, Mir125b-2, Hspd1, Prdx6, Gart, Jak1, Alms1,
Ercc3, Mthfd1, Rad21, Gdi2, Tuba1a, Zrsr2, Napb, Rcan1, Slc19a1, Rai1, Pik3ca, Gata1, Mir155, Brip1, Dbn1, Mir99a, Mirlet7c-1, Actr1a, Stag2, Myl7, Reln, Srsf4, Arpc4, Ntf3, Fabp3,
Nqo1, Ctcf, Igfbp3, Nras, Flcn, S100b, Gstm2, Prdx2, Snap25, Trp53, Timp1

Disease: Trisomy
The possession of a third chromosome of any one type in an otherwise diploid cell.
Identifier: DOID:9003960
Synonyms: Chromosomal Triplication; chromosomal triplications; Partial Trisomies; Partial Trisomy; trisomies
Parent terms: is a chromosomal duplication syndrome; is a Aneuploidy
Child terms with annotated genes: Potocki-Lupski syndrome (2); Down syndrome (57); Chromosome 8, Trisomy (2)
